# RNA processing

Organism: Vaccinium macrocarpon
Source: MapMan bin assignment (PLAZA 5.0)

RNA processing > RNA 5'-end capping (6):
vmacro01905, vmacro07214, vmacro08605, vmacro09002, vmacro09771, vmacro20234

RNA processing > messenger ribonucleoparticle (mRNP) export (27):
vmacro16173, vmacro17618, vmacro21515, vmacro07695, vmacro11853, vmacro08242, vmacro16172, vmacro09616, vmacro10786, vmacro16171, vmacro07270, vmacro20131, vmacro14532, vmacro14592, vmacro20080, vmacro16905, vmacro16170, vmacro07158, vmacro08684, vmacro07350, vmacro09602, vmacro11350, vmacro05183, vmacro17227, vmacro13780,
vmacro13769, vmacro06303

RNA processing > organelle machinery (104):
vmacro00182, vmacro00359, vmacro00439, vmacro00553, vmacro01293, vmacro01583, vmacro01588, vmacro01647, vmacro01739, vmacro02172, vmacro02614, vmacro02682, vmacro02698, vmacro02777, vmacro03523, vmacro03745, vmacro03962, vmacro04189, vmacro04233, vmacro04630, vmacro04985, vmacro05087, vmacro05387, vmacro05388, vmacro05412,
vmacro05539, vmacro05633, vmacro05789, vmacro05874, vmacro05890, vmacro06438, vmacro07487, vmacro07642, vmacro07652, vmacro07812, vmacro08126, vmacro08188, vmacro08193, vmacro08196, vmacro08270, vmacro08377, vmacro08409, vmacro08766, vmacro09165, vmacro09166, vmacro09520, vmacro09593, vmacro09598, vmacro10503, vmacro11196,
vmacro11730, vmacro11845, vmacro11916, vmacro11917, vmacro12085, vmacro12358, vmacro12792, vmacro12820, vmacro13173, vmacro13352, vmacro14147, vmacro14923, vmacro15184, vmacro15347, vmacro15753, vmacro16033, vmacro16278, vmacro16298, vmacro16300, vmacro16452, vmacro16494, vmacro16551, vmacro16670, vmacro16952, vmacro17048,
vmacro17611, vmacro18267, vmacro18789, vmacro18843, vmacro19010, vmacro19213, vmacro19219, vmacro19244, vmacro19340, vmacro19382, vmacro19889, vmacro19989, vmacro20028, vmacro20162, vmacro20492, vmacro20507, vmacro20682, vmacro20850, vmacro20967, vmacro21015, vmacro21228, vmacro21812, vmacro21895, vmacro22035, vmacro22240,
vmacro22700, vmacro22763, vmacro23237, vmacro23496

RNA processing > pre-mRNA splicing (147):
- vmacro00005
- vmacro00152
- vmacro00207
- vmacro00589
- vmacro00929
- vmacro01068
- vmacro01070
- vmacro01072
- vmacro01156
- vmacro01183
- vmacro01186
- vmacro01373
- vmacro01555
- vmacro01946
- vmacro02450
- vmacro02453
- vmacro02485
- vmacro02511
- vmacro02561
- vmacro02910
- vmacro02998
- vmacro03340
- vmacro03395
- vmacro03441
- vmacro03828
- vmacro03843
- vmacro04384
- vmacro04406
- vmacro04586
- vmacro04691
- vmacro04833
- vmacro05088
- vmacro05137
- vmacro05183
- vmacro05685
- vmacro05712
- vmacro06127
- vmacro06541
- vmacro06725
- vmacro06938
- vmacro07198
- vmacro07278
- vmacro07369
- vmacro07387
- vmacro07760
- vmacro07761
- vmacro07762
- vmacro08167
- vmacro08527
- vmacro08797
- vmacro08870
- vmacro09860
- vmacro09910
- vmacro10110
- vmacro10140
- vmacro10155
- vmacro10250
- vmacro10261
- vmacro10365
- vmacro10387
- vmacro10414
- vmacro10548
- vmacro11266
- vmacro11445
- vmacro11632
- vmacro12057
- vmacro12281
- vmacro12394
- vmacro12472
- vmacro12592
- vmacro12606
- vmacro12686
- vmacro12720
- vmacro12724
- vmacro12827
- vmacro12830
- vmacro12999
- vmacro13220
- vmacro14067
- vmacro14143
- vmacro14262
- vmacro14319
- vmacro14320
- vmacro14375
- vmacro14411
- vmacro14602
- vmacro14624
- vmacro14714
- vmacro14798
- vmacro14929
- vmacro14940
- vmacro14957
- vmacro14997
- vmacro15005
- vmacro15012
- vmacro15047
- vmacro15100
- vmacro15152
- vmacro15450
- vmacro15476
- vmacro15642
- vmacro15702
- vmacro15759
- vmacro15890
- vmacro15896
- vmacro16014
- vmacro16015
- vmacro16253
- vmacro16261
- vmacro16426
- vmacro16496
- vmacro16501
- vmacro16641
- vmacro16885
- vmacro16905
- vmacro17031
- vmacro17076
- vmacro17123
- vmacro17192
- vmacro17340
- vmacro17602
- vmacro17653
- vmacro17845
- vmacro17854
- vmacro17856
- vmacro18023
- vmacro18488
- vmacro18702
- vmacro18790
- vmacro18962
- vmacro19000
- vmacro19770
- vmacro19830
- vmacro19831
- vmacro19999
- vmacro20426
- vmacro20549
- vmacro20884
- vmacro20970
- vmacro21376
- vmacro21388
- vmacro21393
- vmacro21418
- vmacro21807
- vmacro22027
- vmacro22850
- vmacro23256

RNA processing > RNA 3'-end processing (38):
- vmacro00183
- vmacro00186
- vmacro01418
- vmacro01509
- vmacro02132
- vmacro03397
- vmacro03698
- vmacro04618
- vmacro05339
- vmacro05738
- vmacro06092
- vmacro06665
- vmacro06686
- vmacro06764
- vmacro06854
- vmacro07950
- vmacro08816
- vmacro09933
- vmacro10371
- vmacro10447
- vmacro11338
- vmacro12967
- vmacro13304
- vmacro13739
- vmacro13749
- vmacro14069
- vmacro15931
- vmacro16181
- vmacro16446
- vmacro17010
- vmacro17165
- vmacro17626
- vmacro17627
- vmacro17855
- vmacro19877
- vmacro19878
- vmacro20280
- vmacro20327

RNA processing > RNA surveillance (55):
- vmacro00814
- vmacro01682
- vmacro02540
- vmacro02999
- vmacro03146
- vmacro03211
- vmacro03834
- vmacro04099
- vmacro04129
- vmacro04341
- vmacro04611
- vmacro05067
- vmacro05110
- vmacro05856
- vmacro06022
- vmacro06306
- vmacro07071
- vmacro07095
- vmacro07434
- vmacro07459
- vmacro07561
- vmacro07887
- vmacro09074
- vmacro09149
- vmacro09608
- vmacro09785
- vmacro10569
- vmacro10778
- vmacro11061
- vmacro11595
- vmacro11629
- vmacro11658
- vmacro11860
- vmacro12095
- vmacro12202
- vmacro12351
- vmacro12382
- vmacro12578
- vmacro12579
- vmacro13201
- vmacro13303
- vmacro14121
- vmacro14341
- vmacro14484
- vmacro15765
- vmacro16607
- vmacro18312
- vmacro19977
- vmacro20619
- vmacro20953
- vmacro21039
- vmacro21123
- vmacro21716
- vmacro22868
- vmacro23518

RNA processing > RNA modification (97):
vmacro04773 vmacro05485 vmacro19323 vmacro22549 vmacro18643 vmacro14894 vmacro00649 vmacro18430 vmacro05704 vmacro05484 vmacro20742 vmacro04120 vmacro19145 vmacro21189 vmacro22314 vmacro12976 vmacro03196 vmacro11699 vmacro22325 vmacro13347 vmacro07990 vmacro10128 vmacro13416 vmacro14626 vmacro21200
vmacro04388 vmacro19865 vmacro02598 vmacro21102 vmacro12890 vmacro03193 vmacro02047 vmacro21838 vmacro01803 vmacro02542 vmacro17103 vmacro18831 vmacro17967 vmacro04522 vmacro02902 vmacro14906 vmacro02372 vmacro00616 vmacro11512 vmacro06459 vmacro18417 vmacro20266 vmacro00992 vmacro05475 vmacro19322
vmacro04863 vmacro17039 vmacro18132 vmacro13297 vmacro14215 vmacro06194 vmacro17756 vmacro04267 vmacro04258 vmacro21977 vmacro20813 vmacro20977 vmacro07741 vmacro04385 vmacro01296 vmacro05958 vmacro06392 vmacro02368 vmacro15817 vmacro15160 vmacro12598 vmacro19451 vmacro19739 vmacro14943 vmacro01401
vmacro06019 vmacro17755 vmacro19792 vmacro14910 vmacro04323 vmacro20642 vmacro02367 vmacro14893 vmacro05878 vmacro13881 vmacro01711 vmacro07854 vmacro18265 vmacro21850 vmacro19500 vmacro05746 vmacro07479 vmacro03608 vmacro21722 vmacro07081 vmacro06036 vmacro09574

RNA processing > ribonuclease activities (20):
vmacro03300, vmacro18872, vmacro09374, vmacro19909, vmacro15094, vmacro14498, vmacro23005, vmacro17513, vmacro01480, vmacro06473, vmacro14765, vmacro02393, vmacro08631, vmacro07358, vmacro04375, vmacro21857, vmacro08700, vmacro02747, vmacro03302, vmacro20716

RNA processing > RNA chaperone activities (3):
vmacro18410, vmacro22139, vmacro11077

RNA processing > mRNA sequestration (28):
- vmacro00175
- vmacro01314
- vmacro02709
- vmacro02787
- vmacro02954
- vmacro04206
- vmacro05640
- vmacro06266
- vmacro06351
- vmacro08556
- vmacro09255
- vmacro09721
- vmacro10038
- vmacro10830
- vmacro11729
- vmacro13667
- vmacro14729
- vmacro15053
- vmacro15480
- vmacro15814
- vmacro16491
- vmacro16769
- vmacro16771
- vmacro19101
- vmacro19488
- vmacro21556
- vmacro22024
- vmacro22369

RNA processing > mRNA silencing (27):
vmacro17928, vmacro11160, vmacro23460, vmacro17646, vmacro12778, vmacro11165, vmacro17925, vmacro14118, vmacro05319, vmacro18819, vmacro23166, vmacro21876, vmacro09849, vmacro05258, vmacro13362, vmacro07344, vmacro19037, vmacro14477, vmacro16387, vmacro06708, vmacro08019, vmacro20685, vmacro21343, vmacro14291, vmacro07555,
vmacro02177, vmacro08384

Identifier: 16
Child terms with annotated genes: RNA processing > RNA 5'-end capping (6); RNA processing > messenger ribonucleoparticle (mRNP) export (27); RNA processing > organelle machinery (104); RNA processing > pre-mRNA splicing (147); RNA processing > RNA 3'-end processing (38); RNA processing > RNA surveillance (55); RNA processing > RNA modification (97); RNA processing > ribonuclease activities (20); RNA processing > RNA chaperone activities (3); RNA processing > mRNA sequestration (28); RNA processing > mRNA silencing (27)
